D-alanine biosynthesis in Alishewanella jeotgali KCTC 22429

Class: Amino-acid biosynthesis. Proteins placed by automatic annotation (unreviewed entries).

Sub-pathway: D-alanine from L-alanine
Step 1 of 1: alanine racemase (EC 5.1.1.1). Genes: alr (AJE_12905, H3ZGT1)
  L-alanine = D-alanine [RHEA:20249]
